# Phytohormone action > auxin > transport > polar auxin transport

Organism: Salvia bowleyana
Source: MapMan bin assignment (PLAZA 5.0)

Phytohormone action > auxin > transport > polar auxin transport > auxin transporter (PIN) (16):
SalBow1G4183 SalBow1G4769 SalBow1G5194 SalBow1G5829 SalBow1G6159 SalBow1G6427 SalBow1G7686 SalBow1G7971 SalBow1G8703 SalBow4G1432 SalBow6G2455 SalBow6G5614 SalBow6G5734 SalBow8G2888 SalBow8G5156 SalBow8G5455

Phytohormone action > auxin > transport > polar auxin transport > regulatory kinase (PINOID) (1):
- SalBow7G0846

Identifier: 11.2.4.1
Parent bin: Phytohormone action > auxin > transport
Child terms with annotated genes: Phytohormone action > auxin > transport > polar auxin transport > auxin transporter (PIN) (16); Phytohormone action > auxin > transport > polar auxin transport > regulatory kinase (PINOID) (1)
